Selenocompound metabolism - Candidatus Nitrosoglobus terrae
KEGG pathway ntt00450
Organism: Candidatus Nitrosoglobus terrae (Prokaryotes > Bacteria > other Gammaproteobacteria > Nitrosoglobus)
Genes are placed on KEGG's reference pathway by orthology. The organism may not use every step.
Class: Metabolism > Metabolism of other amino acids

## Reactions
* L-Selenocysteine => L-Alanine + Hydrogen selenide. L-Selenocysteine + Reduced acceptor <=> Hydrogen selenide + L-Alanine + Acceptor (R03599, EC 4.4.1.16). Catalysed by cysteine desulfurase / selenocysteine lyase: TAO_1505.
* Selenate => Adenylyl selenate. ATP + Selenate <=> Diphosphate + Adenylyl selenate (R04929, EC 2.7.7.4). Catalysed by sulfate adenylyltransferase subunit 1: TAO_0692; sulfate adenylyltransferase subunit 2: TAO_0691.
* Selenohomocysteine => L-Selenomethionine. Selenohomocysteine + 5-Methyltetrahydropteroyltri-L-glutamate <=> L-Selenomethionine + Tetrahydropteroyltri-L-glutamate (R09365, EC 2.1.1.14). Catalysed by 5-methyltetrahydropteroyltriglutamate--homocysteine methyltransferase: TAO_1146.
* L-Selenomethionine => Selenomethionyl-tRNA(Met). ATP + L-Selenomethionine + tRNA(Met) <=> AMP + Diphosphate + Selenomethionyl-tRNA(Met) (R04773, EC 6.1.1.10). Catalysed by methionyl-tRNA synthetase: TAO_0994.
* Selenite => Hydrogen selenide. Hydrogen selenide + 3 NADP+ + 3 H2O <=> Selenite + 3 NADPH + 5 H+ (R03596, EC 1.8.1.9). Catalysed by thioredoxin reductase (NADPH): TAO_0205.
* Methylselenic acid => Methaneselenol. 2 NADPH + 2 H+ + Methylselenic acid <=> 2 NADP+ + 2 H2O + Methaneselenol (R09372, EC 1.8.1.9). Catalysed by thioredoxin reductase (NADPH): TAO_0205.
